Phosphatidylinositol phosphate biosynthesis in Neophocaena asiaeorientalis asiaeorientalis

Class: Phospholipid metabolism. Proteins placed by automatic annotation (unreviewed entries).

Member: phosphatidylinositol-4,5-bisphosphate 3-kinase (EC 2.7.1.153); phosphatidylinositol 3-kinase (EC 2.7.1.137). Genes: PIK3CD (A0A341BSP5)
  a 1,2-diacyl-sn-glycero-3-phospho-(1D-myo-inositol-4,5-bisphosphate) + ATP = a 1,2-diacyl-sn-glycero-3-phospho-(1D-myo-inositol-3,4,5-trisphosphate) + ADP + H(+) [RHEA:21292]
  a 1,2-diacyl-sn-glycero-3-phospho-(1D-myo-inositol) + ATP = a 1,2-diacyl-sn-glycero-3-phospho-(1D-myo-inositol-3-phosphate) + ADP + H(+) [RHEA:12709]
  1-octadecanoyl-2-(5Z,8Z,11Z,14Z)-eicosatetraenoyl-sn-glycero-3-phospho-1D-myo-inositol 4,5-bisphosphate + ATP = 1-octadecanoyl-2-(5Z,8Z,11Z,14Z-eicosatetraenoyl)-sn-glycero-3-phospho-(1D-myo-inositol 3,4,5-triphosphate) + ADP + H(+) [RHEA:43396]
Member: phosphatidylinositol-4,5-bisphosphate 3-kinase (EC 2.7.1.153); non-specific serine/threonine protein kinase (EC 2.7.11.1); phosphatidylinositol 3-kinase (EC 2.7.1.137); phosphatidylinositol-4-phosphate 3-kinase (EC 2.7.1.154). Genes: PIK3CG (A0A341CQ83)
  a 1,2-diacyl-sn-glycero-3-phospho-(1D-myo-inositol-4,5-bisphosphate) + ATP = a 1,2-diacyl-sn-glycero-3-phospho-(1D-myo-inositol-3,4,5-trisphosphate) + ADP + H(+) [RHEA:21292]
  L-seryl-[protein] + ATP = O-phospho-L-seryl-[protein] + ADP + H(+) [RHEA:17989]
  a 1,2-diacyl-sn-glycero-3-phospho-(1D-myo-inositol) + ATP = a 1,2-diacyl-sn-glycero-3-phospho-(1D-myo-inositol-3-phosphate) + ADP + H(+) [RHEA:12709]
  a 1,2-diacyl-sn-glycero-3-phospho-(1D-myo-inositol 4-phosphate) + ATP = a 1,2-diacyl-sn-glycero-3-phospho-(1D-myo-inositol-3,4-bisphosphate) + ADP + H(+) [RHEA:18373]
Member: phosphatidylinositol-4,5-bisphosphate 3-kinase (EC 2.7.1.153); non-specific serine/threonine protein kinase (EC 2.7.11.1). Genes: PIK3CB (A0A341BV14)
  a 1,2-diacyl-sn-glycero-3-phospho-(1D-myo-inositol-4,5-bisphosphate) + ATP = a 1,2-diacyl-sn-glycero-3-phospho-(1D-myo-inositol-3,4,5-trisphosphate) + ADP + H(+) [RHEA:21292]
  L-seryl-[protein] + ATP = O-phospho-L-seryl-[protein] + ADP + H(+) [RHEA:17989]
  1-octadecanoyl-2-(5Z,8Z,11Z,14Z)-eicosatetraenoyl-sn-glycero-3-phospho-1D-myo-inositol 4,5-bisphosphate + ATP = 1-octadecanoyl-2-(5Z,8Z,11Z,14Z-eicosatetraenoyl)-sn-glycero-3-phospho-(1D-myo-inositol 3,4,5-triphosphate) + ADP + H(+) [RHEA:43396]
Member: phosphatidylinositol-4,5-bisphosphate 3-kinase (EC 2.7.1.153); non-specific serine/threonine protein kinase (EC 2.7.11.1); phosphatidylinositol 3-kinase (EC 2.7.1.137). Genes: PIK3CA (A0A341CAB4)
  a 1,2-diacyl-sn-glycero-3-phospho-(1D-myo-inositol-4,5-bisphosphate) + ATP = a 1,2-diacyl-sn-glycero-3-phospho-(1D-myo-inositol-3,4,5-trisphosphate) + ADP + H(+) [RHEA:21292]
  L-seryl-[protein] + ATP = O-phospho-L-seryl-[protein] + ADP + H(+) [RHEA:17989]
  1-octadecanoyl-2-(5Z,8Z,11Z,14Z)-eicosatetraenoyl-sn-glycero-3-phospho-1D-myo-inositol 4,5-bisphosphate + ATP = 1-octadecanoyl-2-(5Z,8Z,11Z,14Z-eicosatetraenoyl)-sn-glycero-3-phospho-(1D-myo-inositol 3,4,5-triphosphate) + ADP + H(+) [RHEA:43396]
  a 1,2-diacyl-sn-glycero-3-phospho-(1D-myo-inositol) + ATP = a 1,2-diacyl-sn-glycero-3-phospho-(1D-myo-inositol-3-phosphate) + ADP + H(+) [RHEA:12709]
  1,2-dioctanoyl-sn-glycero-3-phospho-(1D-myo-inositol-4,5-bisphosphate) + ATP = 1,2-dioctanoyl-sn-glycero-3-phospho-(1D-myo-inositol-3,4,5-trisphosphate) + ADP + H(+) [RHEA:55632]
Member: phosphatidylinositol-4,5-bisphosphate 3-kinase (EC 2.7.1.153); phosphatidylinositol 3-kinase (EC 2.7.1.137). Genes: PIK3CD (A0A341BSN2)
  a 1,2-diacyl-sn-glycero-3-phospho-(1D-myo-inositol-4,5-bisphosphate) + ATP = a 1,2-diacyl-sn-glycero-3-phospho-(1D-myo-inositol-3,4,5-trisphosphate) + ADP + H(+) [RHEA:21292]
  1-octadecanoyl-2-(5Z,8Z,11Z,14Z)-eicosatetraenoyl-sn-glycero-3-phospho-1D-myo-inositol 4,5-bisphosphate + ATP = 1-octadecanoyl-2-(5Z,8Z,11Z,14Z-eicosatetraenoyl)-sn-glycero-3-phospho-(1D-myo-inositol 3,4,5-triphosphate) + ADP + H(+) [RHEA:43396]
  a 1,2-diacyl-sn-glycero-3-phospho-(1D-myo-inositol) + ATP = a 1,2-diacyl-sn-glycero-3-phospho-(1D-myo-inositol-3-phosphate) + ADP + H(+) [RHEA:12709]
